One subsystem of Gut microbiome atlas model msp_1136, a genome-scale metabolic model of unclassified Clostridiales 5 (metagenomic species pangenome msp_1136): 15 reactions.
The model file names no subsystems; reactions are grouped by the subsystem or pathway that their identifiers have in BiGG, VMH, KEGG or MetaCyc, so a group may be only a fragment of its pathway.

- ATP + L-Aspartate + H+ <=> ADP + 4-Phospho-L-aspartate in the cytosol. ATP:L-aspartate 4-phosphotransferase (EC 2.7.2.4), no gene assigned.
- NADP + Phosphate + L-Aspartate4-semialdehyde <=> NADPH + 4-Phospho-L-aspartate in the cytosol. L-Aspartate-4-semialdehyde:NADP+ oxidoreductase (phosphorylating) (EC 1.2.1.11), no gene assigned.
- H2O + O2 + Sarcosine => H2O2 + Glycine + Formaldehyde in the cytosol. Sarcosine:oxygen oxidoreductase (demethylating) (EC 1.5.3.1), no gene assigned.
- 2-Oxoglutarate + Glycine <=> L-Glutamate + Glyoxalate in the cytosol. Glycine:2-oxoglutarate aminotransferase (EC 2.6.1.4), no gene assigned.
- 2-Oxoglutarate + phosphoserine <=> L-Glutamate + 3-Phosphonooxypyruvate in the cytosol. 3-Phosphoserine:2-oxoglutarate aminotransferase (EC 2.6.1.52), no gene assigned.
- NADH + H+ + 3-Phosphonooxypyruvate => NAD + 3-Phosphoglycerate in the cytosol. 3-Phospho-D-glycerate:NAD+ 2-oxidoreductase (EC 1.1.1.95), no gene assigned.
- H2O + Glycine + 5-10-Methylenetetrahydrofolate <=> L-Serine + Tetrahydrofolate in the cytosol. 5,10-Methylenetetrahydrofolate:glycine hydroxymethyltransferase (EC 2.1.2.1), no gene assigned.
- L-Serine => NH3 + Pyruvate in the cytosol. L-serine ammonia-lyase (EC 4.2.1.13, 4.3.1.15, 4.3.1.17, 4.3.1.19), no gene assigned.
- L-Serine + Indoleglycerol phosphate => H2O + L-Tryptophan + Glyceraldehyde3-phosphate in the cytosol. L-Serine hydro-lyase (adding indoleglycerol-phosphate) (EC 4.2.1.20), no gene assigned.
- L-Serine + H2S => H2O + L-Cysteine in the cytosol. L-Serine hydro-lyase (adding homocysteine) (EC 4.2.1.22), no gene assigned.
- H2O + Cystathionine <=> NH3 + L-Cysteine + 2-Oxobutyrate in the cytosol. L-Cystathionine Lysteine-lyase (deaminating) (EC 4.4.1.1), no gene assigned.
- L-Serine + CDP-diacylglycerol => CMP + H+ + ps_BS in the cytosol. CDPdiacylglycerol:L-serine 3-O-phosphatidyltransferase (EC 2.7.8.8), no gene assigned.
- ATP + L-Homoserine => ADP + O-Phospho-L-homoserine in the cytosol. ATP:L-homoserine O-phosphotransferase (EC 2.7.1.39), no gene assigned.
- H2O + O-Phospho-L-homoserine => Phosphate + H+ + L-Threonine in the cytosol. O-Phospho-L-homoserine phospho-lyase (adding water) (EC 4.2.3.1, 4.2.99.2), no gene assigned.
- NAD + Dihydrolipolprotein <=> NADH + H+ + Lipoylprotein in the cytosol. dihydrolipoylprotein:NAD+ oxidoreductase (EC 1.8.1.4), no gene assigned.

Subsystem: Glycine, serine and threonine metabolism